L-threonine biosynthesis in Marinilabilia rubra

Class: Amino-acid biosynthesis. Proteins placed by automatic annotation (unreviewed entries).

Sub-pathway: L-threonine from L-aspartate
Step 1 of 5: aspartate kinase (EC 2.7.2.4). Genes: DDZ16_08090 (A0A2U2B9U5), DDZ16_02855 (A0A2U2BEJ2)
  L-aspartate + ATP = 4-phospho-L-aspartate + ADP [RHEA:23776]
Step 1 of 5: aspartate kinase (EC 2.7.2.4); homoserine dehydrogenase (EC 1.1.1.3). Genes: DDZ16_06845 (A0A2U2BAH6)
  L-aspartate + ATP = 4-phospho-L-aspartate + ADP [RHEA:23776]
  L-homoserine + NAD(+) = L-aspartate 4-semialdehyde + NADH + H(+) [RHEA:15757]
  L-homoserine + NADP(+) = L-aspartate 4-semialdehyde + NADPH + H(+) [RHEA:15761]
Step 2 of 5: aspartate-semialdehyde dehydrogenase (EC 1.2.1.11). Genes: asd (DDZ16_06185, A0A2U2BBW0)
  L-aspartate 4-semialdehyde + phosphate + NADP(+) = 4-phospho-L-aspartate + NADPH + H(+) [RHEA:24284]
Step 3 of 5: homoserine dehydrogenase (EC 1.1.1.3). Genes: DDZ16_10935 (A0A2U2B8V7)
  L-homoserine + NADP(+) = L-aspartate 4-semialdehyde + NADPH + H(+) [RHEA:15761]
Step 5 of 5: threonine synthase (EC 4.2.3.1). Genes: DDZ16_16270 (A0A2U2B5I4)
  O-phospho-L-homoserine + H2O = L-threonine + phosphate [RHEA:10840]
